One subsystem of Paraburkholderia_fungorum_MAG_02__testmultiplegenomes_RAST_fbamodel_SEED_model (TheMEMOLab/SalmonMicrobialGenomeAtlas_SMGA), a genome-scale metabolic model of Paraburkholderia fungorum: 170 reactions and 370 genes (part 3 of 3).
The model file names no subsystems; reactions are grouped by the subsystem or pathway that their identifiers have in BiGG, VMH, KEGG or MetaCyc, so a group may be only a fragment of its pathway.

reaction | equation | compartment | EC | gene rule | PMID
cysteate transport via ABC system | H2O [cytosol_0] + ATP [cytosol_0] + L-Cysteate [extracellular_0] -> ADP [cytosol_0] + Phosphate [cytosol_0] + H+ [cytosol_0] + L-Cysteate [cytosol_0] | several | - | Paraburkholderia_fungorum_MAG_02__testmultiplegenomes.RAST.CDS.1267 and (Paraburkholderia_fungorum_MAG_02__testmultiplegenomes.RAST.CDS.1904 or Paraburkholderia_fungorum_MAG_02__testmultiplegenomes.RAST.CDS.1269 or Paraburkholderia_fungorum_MAG_02__testmultiplegenomes.RAST.CDS.1268 or Paraburkholderia_fungorum_MAG_02__testmultiplegenomes.RAST.CDS.5596) | -
Carnitine-ABC transport | H2O [cytosol_0] + ATP [cytosol_0] + Carnitine [extracellular_0] -> ADP [cytosol_0] + Phosphate [cytosol_0] + H+ [cytosol_0] + Carnitine [cytosol_0] | several | - | Paraburkholderia_fungorum_MAG_02__testmultiplegenomes.RAST.CDS.2198 or Paraburkholderia_fungorum_MAG_02__testmultiplegenomes.RAST.CDS.2288 | -
MOPS transport via ABC system | H2O [cytosol_0] + ATP [cytosol_0] + MOPS [extracellular_0] -> ADP [cytosol_0] + Phosphate [cytosol_0] + H+ [cytosol_0] + MOPS [cytosol_0] | several | - | (Paraburkholderia_fungorum_MAG_02__testmultiplegenomes.RAST.CDS.1268 or Paraburkholderia_fungorum_MAG_02__testmultiplegenomes.RAST.CDS.5596 or Paraburkholderia_fungorum_MAG_02__testmultiplegenomes.RAST.CDS.1904 or Paraburkholderia_fungorum_MAG_02__testmultiplegenomes.RAST.CDS.1269) and Paraburkholderia_fungorum_MAG_02__testmultiplegenomes.RAST.CDS.1267 | -
monosaccharide transporting ATPase | H2O [cytosol_0] + ATP [cytosol_0] + D-Ribose [extracellular_0] -> ADP [cytosol_0] + Phosphate [cytosol_0] + H+ [cytosol_0] + D-Ribose [cytosol_0] | several | 3.6.3.17 | Paraburkholderia_fungorum_MAG_02__testmultiplegenomes.RAST.CDS.3325 or (Paraburkholderia_fungorum_MAG_02__testmultiplegenomes.RAST.CDS.8399 or Paraburkholderia_fungorum_MAG_02__testmultiplegenomes.RAST.CDS.3323) or Paraburkholderia_fungorum_MAG_02__testmultiplegenomes.RAST.CDS.3324 | -
Hypoxanthine ion-coupled transport | H+ [extracellular_0] + HYXN [extracellular_0] <-> H+ [cytosol_0] + HYXN [cytosol_0] | several | - | Paraburkholderia_fungorum_MAG_02__testmultiplegenomes.RAST.CDS.3225 | -
sulfoacetate transport via ABC system | H2O [cytosol_0] + ATP [cytosol_0] + Sulfoacetate [extracellular_0] -> ADP [cytosol_0] + Phosphate [cytosol_0] + H+ [cytosol_0] + Sulfoacetate [cytosol_0] | several | - | Paraburkholderia_fungorum_MAG_02__testmultiplegenomes.RAST.CDS.8713 or (Paraburkholderia_fungorum_MAG_02__testmultiplegenomes.RAST.CDS.1267 and (Paraburkholderia_fungorum_MAG_02__testmultiplegenomes.RAST.CDS.1268 or Paraburkholderia_fungorum_MAG_02__testmultiplegenomes.RAST.CDS.5596 or Paraburkholderia_fungorum_MAG_02__testmultiplegenomes.RAST.CDS.1904 or Paraburkholderia_fungorum_MAG_02__testmultiplegenomes.RAST.CDS.1269)) or Paraburkholderia_fungorum_MAG_02__testmultiplegenomes.RAST.CDS.6056 or Paraburkholderia_fungorum_MAG_02__testmultiplegenomes.RAST.CDS.6057 | -
cytochrome-c oxidase (H+/e- = 2) | 0.5 O2 [cytosol_0] + 6 H+ [cytosol_0] + 2 Cytochrome c2+ [cytosol_0] -> H2O [cytosol_0] + 4 H+ [extracellular_0] + 2 Cytochrome c3+ [cytosol_0] | several | 1.9.3.1 | (Paraburkholderia_fungorum_MAG_02__testmultiplegenomes.RAST.CDS.7202 or Paraburkholderia_fungorum_MAG_02__testmultiplegenomes.RAST.CDS.8592 or Paraburkholderia_fungorum_MAG_02__testmultiplegenomes.RAST.CDS.7981) and (Paraburkholderia_fungorum_MAG_02__testmultiplegenomes.RAST.CDS.8593 or Paraburkholderia_fungorum_MAG_02__testmultiplegenomes.RAST.CDS.7201) and (Paraburkholderia_fungorum_MAG_02__testmultiplegenomes.RAST.CDS.7203 or Paraburkholderia_fungorum_MAG_02__testmultiplegenomes.RAST.CDS.7202 or Paraburkholderia_fungorum_MAG_02__testmultiplegenomes.RAST.CDS.8588) | -
thiosulfate transport via ABC system | H2O [cytosol_0] + ATP [cytosol_0] + H2S2O3 [extracellular_0] -> ADP [cytosol_0] + Phosphate [cytosol_0] + H+ [cytosol_0] + H2S2O3 [cytosol_0] | several | 3.6.3.25, 7.3.2.d | (Paraburkholderia_fungorum_MAG_02__testmultiplegenomes.RAST.CDS.36 or Paraburkholderia_fungorum_MAG_02__testmultiplegenomes.RAST.CDS.8622) or (Paraburkholderia_fungorum_MAG_02__testmultiplegenomes.RAST.CDS.33 or Paraburkholderia_fungorum_MAG_02__testmultiplegenomes.RAST.CDS.340) | -
maltohexaose transport via ABC system (periplasm) | H2O [cytosol_0] + ATP [cytosol_0] + Maltohexaose [extracellular_0] -> ADP [cytosol_0] + Phosphate [cytosol_0] + H+ [cytosol_0] + Maltohexaose [cytosol_0] | several | - | (Paraburkholderia_fungorum_MAG_02__testmultiplegenomes.RAST.CDS.3310 or Paraburkholderia_fungorum_MAG_02__testmultiplegenomes.RAST.CDS.7131) or Paraburkholderia_fungorum_MAG_02__testmultiplegenomes.RAST.CDS.7128 | -
Cyanate transport via proton symport (periplasm) | H+ [extracellular_0] + Cyanate [extracellular_0] <-> H+ [cytosol_0] + Cyanate [cytosol_0] | several | - | Paraburkholderia_fungorum_MAG_02__testmultiplegenomes.RAST.CDS.7234 | -
nonpolar amino acid transporting ATPase | H2O [cytosol_0] + ATP [cytosol_0] + L-Isoleucine [extracellular_0] -> ADP [cytosol_0] + Phosphate [cytosol_0] + H+ [cytosol_0] + L-Isoleucine [cytosol_0] | several | 3.6.3.22 | (Paraburkholderia_fungorum_MAG_02__testmultiplegenomes.RAST.CDS.443 or Paraburkholderia_fungorum_MAG_02__testmultiplegenomes.RAST.CDS.3465) or (Paraburkholderia_fungorum_MAG_02__testmultiplegenomes.RAST.CDS.708 or Paraburkholderia_fungorum_MAG_02__testmultiplegenomes.RAST.CDS.3466) or (Paraburkholderia_fungorum_MAG_02__testmultiplegenomes.RAST.CDS.6620 or Paraburkholderia_fungorum_MAG_02__testmultiplegenomes.RAST.CDS.706) or (Paraburkholderia_fungorum_MAG_02__testmultiplegenomes.RAST.CDS.3464 or Paraburkholderia_fungorum_MAG_02__testmultiplegenomes.RAST.CDS.442) or (Paraburkholderia_fungorum_MAG_02__testmultiplegenomes.RAST.CDS.3467 or Paraburkholderia_fungorum_MAG_02__testmultiplegenomes.RAST.CDS.2082 or Paraburkholderia_fungorum_MAG_02__testmultiplegenomes.RAST.CDS.1468 or Paraburkholderia_fungorum_MAG_02__testmultiplegenomes.RAST.CDS.709 or Paraburkholderia_fungorum_MAG_02__testmultiplegenomes.RAST.CDS.444) | -
Branched chain amino acid:H+ symporter (Isoleucine) | L-Isoleucine [extracellular_0] + H+ [extracellular_0] <-> H+ [cytosol_0] + L-Isoleucine [cytosol_0] | several | - | unknown gene | -
Vitamin ABC transport | H2O [cytosol_0] + ATP [cytosol_0] + Vitamin B12 [extracellular_0] -> ADP [cytosol_0] + Phosphate [cytosol_0] + H+ [cytosol_0] + Vitamin B12 [cytosol_0] | several | - | Paraburkholderia_fungorum_MAG_02__testmultiplegenomes.RAST.CDS.3506 or Paraburkholderia_fungorum_MAG_02__testmultiplegenomes.RAST.CDS.3512 | -
choline transport via proton symport (periplasm) | H+ [extracellular_0] + Choline [extracellular_0] <-> H+ [cytosol_0] + Choline [cytosol_0] | several | - | Paraburkholderia_fungorum_MAG_02__testmultiplegenomes.RAST.CDS.75 | -
methanesulfonate transport via ABC system | H2O [cytosol_0] + ATP [cytosol_0] + methanesulfonate [extracellular_0] -> ADP [cytosol_0] + Phosphate [cytosol_0] + H+ [cytosol_0] + methanesulfonate [cytosol_0] | several | - | Paraburkholderia_fungorum_MAG_02__testmultiplegenomes.RAST.CDS.8713 or ((Paraburkholderia_fungorum_MAG_02__testmultiplegenomes.RAST.CDS.1904 or Paraburkholderia_fungorum_MAG_02__testmultiplegenomes.RAST.CDS.1269 or Paraburkholderia_fungorum_MAG_02__testmultiplegenomes.RAST.CDS.5596 or Paraburkholderia_fungorum_MAG_02__testmultiplegenomes.RAST.CDS.1268) and Paraburkholderia_fungorum_MAG_02__testmultiplegenomes.RAST.CDS.1267) or Paraburkholderia_fungorum_MAG_02__testmultiplegenomes.RAST.CDS.6056 or Paraburkholderia_fungorum_MAG_02__testmultiplegenomes.RAST.CDS.6057 | -
Uracil permease | H+ [extracellular_0] + Uracil [extracellular_0] <-> H+ [cytosol_0] + Uracil [cytosol_0] | several | 2.A.40.-.- | (Paraburkholderia_fungorum_MAG_02__testmultiplegenomes.RAST.CDS.1540 or Paraburkholderia_fungorum_MAG_02__testmultiplegenomes.RAST.CDS.71 or Paraburkholderia_fungorum_MAG_02__testmultiplegenomes.RAST.CDS.3789 or Paraburkholderia_fungorum_MAG_02__testmultiplegenomes.RAST.CDS.1025 or Paraburkholderia_fungorum_MAG_02__testmultiplegenomes.RAST.CDS.1517 or Paraburkholderia_fungorum_MAG_02__testmultiplegenomes.RAST.CDS.6653 or Paraburkholderia_fungorum_MAG_02__testmultiplegenomes.RAST.CDS.8233) or Paraburkholderia_fungorum_MAG_02__testmultiplegenomes.RAST.CDS.2766 | -
ATP phosphohydrolase polar amino acid importing | H2O [cytosol_0] + ATP [cytosol_0] + L-Glutamine [extracellular_0] -> ADP [cytosol_0] + Phosphate [cytosol_0] + L-Glutamine [cytosol_0] + H+ [cytosol_0] | several | 3.6.3.21, 7.4.2.1 | Paraburkholderia_fungorum_MAG_02__testmultiplegenomes.RAST.CDS.883 or (Paraburkholderia_fungorum_MAG_02__testmultiplegenomes.RAST.CDS.2456 or Paraburkholderia_fungorum_MAG_02__testmultiplegenomes.RAST.CDS.881) or Paraburkholderia_fungorum_MAG_02__testmultiplegenomes.RAST.CDS.882 | -
L-glutamine reversible transport via proton symport | L-Glutamine [extracellular_0] + H+ [extracellular_0] <-> L-Glutamine [cytosol_0] + H+ [cytosol_0] | several | - | unknown gene | -
nonpolar amino acid transporting ATPase | H2O [cytosol_0] + ATP [cytosol_0] + L-Valine [extracellular_0] -> ADP [cytosol_0] + Phosphate [cytosol_0] + H+ [cytosol_0] + L-Valine [cytosol_0] | several | 3.6.3.22 | (Paraburkholderia_fungorum_MAG_02__testmultiplegenomes.RAST.CDS.3465 or Paraburkholderia_fungorum_MAG_02__testmultiplegenomes.RAST.CDS.443) or (Paraburkholderia_fungorum_MAG_02__testmultiplegenomes.RAST.CDS.3466 or Paraburkholderia_fungorum_MAG_02__testmultiplegenomes.RAST.CDS.708) or (Paraburkholderia_fungorum_MAG_02__testmultiplegenomes.RAST.CDS.6620 or Paraburkholderia_fungorum_MAG_02__testmultiplegenomes.RAST.CDS.706) or (Paraburkholderia_fungorum_MAG_02__testmultiplegenomes.RAST.CDS.3464 or Paraburkholderia_fungorum_MAG_02__testmultiplegenomes.RAST.CDS.442) or (Paraburkholderia_fungorum_MAG_02__testmultiplegenomes.RAST.CDS.1468 or Paraburkholderia_fungorum_MAG_02__testmultiplegenomes.RAST.CDS.2082 or Paraburkholderia_fungorum_MAG_02__testmultiplegenomes.RAST.CDS.709 or Paraburkholderia_fungorum_MAG_02__testmultiplegenomes.RAST.CDS.3467 or Paraburkholderia_fungorum_MAG_02__testmultiplegenomes.RAST.CDS.444) | -
L-valine transport in via proton symport | L-Valine [extracellular_0] + H+ [extracellular_0] <-> H+ [cytosol_0] + L-Valine [cytosol_0] | several | - | unknown gene | -
Methanol diffusion | Methanol [extracellular_0] <-> Methanol [cytosol_0] | several | - | unknown gene | -
Potassium uptake | K+ [cytosol_0] -> K+ [extracellular_0] | several | 1.A.1.-.- | Paraburkholderia_fungorum_MAG_02__testmultiplegenomes.RAST.CDS.3452 or Paraburkholderia_fungorum_MAG_02__testmultiplegenomes.RAST.CDS.4507 or Paraburkholderia_fungorum_MAG_02__testmultiplegenomes.RAST.CDS.1242 | -
thymine transport in/out via proton symport | H+ [extracellular_0] + Thymine [extracellular_0] <-> H+ [cytosol_0] + Thymine [cytosol_0] | several | - | Paraburkholderia_fungorum_MAG_02__testmultiplegenomes.RAST.CDS.2766 | -
shikimate transport in via proton symport (periplasm) | H+ [extracellular_0] + Shikimate [extracellular_0] <-> H+ [cytosol_0] + Shikimate [cytosol_0] | several | - | Paraburkholderia_fungorum_MAG_02__testmultiplegenomes.RAST.CDS.3933 | -
L-cystine transport via ABC system | H2O [cytosol_0] + ATP [cytosol_0] + L-Cystine [extracellular_0] <-> ADP [cytosol_0] + Phosphate [cytosol_0] + H+ [cytosol_0] + L-Cystine [cytosol_0] | several | 3.A.1.3.- | Paraburkholderia_fungorum_MAG_02__testmultiplegenomes.RAST.CDS.1020 or Paraburkholderia_fungorum_MAG_02__testmultiplegenomes.RAST.CDS.1021 or Paraburkholderia_fungorum_MAG_02__testmultiplegenomes.RAST.CDS.1022 | -
2-Aminoethylphosphonate transport via ABC system | H2O [cytosol_0] + ATP [cytosol_0] + Ciliatine [extracellular_0] -> ADP [cytosol_0] + Phosphate [cytosol_0] + H+ [cytosol_0] + Ciliatine [cytosol_0] | several | - | Paraburkholderia_fungorum_MAG_02__testmultiplegenomes.RAST.CDS.4828 or Paraburkholderia_fungorum_MAG_02__testmultiplegenomes.RAST.CDS.4826 or Paraburkholderia_fungorum_MAG_02__testmultiplegenomes.RAST.CDS.7210 or (Paraburkholderia_fungorum_MAG_02__testmultiplegenomes.RAST.CDS.7209 or Paraburkholderia_fungorum_MAG_02__testmultiplegenomes.RAST.CDS.4827) or Paraburkholderia_fungorum_MAG_02__testmultiplegenomes.RAST.CDS.7213 or Paraburkholderia_fungorum_MAG_02__testmultiplegenomes.RAST.CDS.4829 | -
Adenosylcobalamin transport via ABC system (periplasm) | H2O [cytosol_0] + ATP [cytosol_0] + Calomide [extracellular_0] -> ADP [cytosol_0] + Phosphate [cytosol_0] + H+ [cytosol_0] + Calomide [cytosol_0] | several | 3.6.3.33 | Paraburkholderia_fungorum_MAG_02__testmultiplegenomes.RAST.CDS.3506 or Paraburkholderia_fungorum_MAG_02__testmultiplegenomes.RAST.CDS.3512 | -
D-alanyl-D-alanine (DalaDala) transport via ABC system (periplasm) | H2O [cytosol_0] + ATP [cytosol_0] + Ala-Ala [extracellular_0] -> ADP [cytosol_0] + Phosphate [cytosol_0] + H+ [cytosol_0] + Ala-Ala [cytosol_0] | several | 3.6.3.23 | Paraburkholderia_fungorum_MAG_02__testmultiplegenomes.RAST.CDS.5569 or Paraburkholderia_fungorum_MAG_02__testmultiplegenomes.RAST.CDS.5571 or (Paraburkholderia_fungorum_MAG_02__testmultiplegenomes.RAST.CDS.5567 or Paraburkholderia_fungorum_MAG_02__testmultiplegenomes.RAST.CDS.5566) or (Paraburkholderia_fungorum_MAG_02__testmultiplegenomes.RAST.CDS.1281 or Paraburkholderia_fungorum_MAG_02__testmultiplegenomes.RAST.CDS.5568) or (Paraburkholderia_fungorum_MAG_02__testmultiplegenomes.RAST.CDS.1279 or Paraburkholderia_fungorum_MAG_02__testmultiplegenomes.RAST.CDS.5570) | -
TRANS-RXN-213.ce | Formate [cytosol_0] + Oxalate [extracellular_0] <-> Formate [extracellular_0] + Oxalate [cytosol_0] | several | - | Paraburkholderia_fungorum_MAG_02__testmultiplegenomes.RAST.CDS.3923 or Paraburkholderia_fungorum_MAG_02__testmultiplegenomes.RAST.CDS.2526 | -
Heme transport via ABC system | Heme [extracellular_0] + ATP [cytosol_0] + H2O [cytosol_0] <-> ADP [cytosol_0] + H+ [cytosol_0] + Heme [cytosol_0] + Phosphate [cytosol_0] | several | - | unknown gene | -
L-alanine transport in via proton symport | L-Alanine [extracellular_0] + H+ [extracellular_0] <-> H+ [cytosol_0] + L-Alanine [cytosol_0] | several | - | unknown gene | -
THRt2 | H+ [extracellular_0] + L-Threonine [extracellular_0] <-> L-Threonine [cytosol_0] + H+ [cytosol_0] | several | - | unknown gene | -
Pantothenate reversible transport via proton symport | H+ [extracellular_0] + PAN [extracellular_0] <-> PAN [cytosol_0] + H+ [cytosol_0] | several | - | unknown gene | -
SERt2 | L-Serine [extracellular_0] + H+ [extracellular_0] <-> L-Serine [cytosol_0] + H+ [cytosol_0] | several | 2.A.42.-.- | unknown gene | -
L-tryptophan transport in via proton symport | H+ [extracellular_0] + L-Tryptophan [extracellular_0] <-> L-Tryptophan [cytosol_0] + H+ [cytosol_0] | several | 2.A.3.1.- | unknown gene | -
TYRt6 | H+ [extracellular_0] + L-Tyrosine [extracellular_0] <-> L-Tyrosine [cytosol_0] + H+ [cytosol_0] | several | 2.A.3.1.- | unknown gene | -
glycine transport in/out via proton symport | Glycine [extracellular_0] + H+ [extracellular_0] <-> H+ [cytosol_0] + Glycine [cytosol_0] | several | 2.A.3.1.- | unknown gene | -
Nicotinate transport Plasma membrane | Niacin [extracellular_0] <-> Niacin [cytosol_0] | several | - | unknown gene | -
S adenosylmethionine permease SAM3 | S-Adenosyl-L-methionine [extracellular_0] + H+ [extracellular_0] <-> S-Adenosyl-L-methionine [cytosol_0] + H+ [cytosol_0] | several | - | unknown gene | -
L-cysteine reversible transport via proton symport | H+ [extracellular_0] + L-Cysteine [extracellular_0] <-> H+ [cytosol_0] + L-Cysteine [cytosol_0] | several | - | unknown gene | -
ARGt2 | H+ [extracellular_0] + L-Arginine [extracellular_0] <-> H+ [cytosol_0] + L-Arginine [cytosol_0] | several | - | unknown gene | -
Biotin uptake | BIOT [extracellular_0] + H+ [extracellular_0] <-> H+ [cytosol_0] + BIOT [cytosol_0] | several | - | unknown gene | -
folate transport via proton simport | Folate [extracellular_0] + H+ [extracellular_0] <-> Folate [cytosol_0] + H+ [cytosol_0] | several | - | unknown gene | -
Pyridoxal transport | Pyridoxal [extracellular_0] <-> Pyridoxal [cytosol_0] | several | - | unknown gene | -
L-asparagine transport in via proton symport | L-Asparagine [extracellular_0] + H+ [extracellular_0] <-> H+ [cytosol_0] + L-Asparagine [cytosol_0] | several | - | unknown gene | -
riboflavin transport in via proton symport | H+ [extracellular_0] + Riboflavin [extracellular_0] <-> H+ [cytosol_0] + Riboflavin [cytosol_0] | several | - | unknown gene | -
PHEt6 | H+ [extracellular_0] + L-Phenylalanine [extracellular_0] <-> L-Phenylalanine [cytosol_0] + H+ [cytosol_0] | several | 2.A.3.1.- | unknown gene | -
1,2 diacylglycerol transport via flipping (periplasm to cytoplasm, n-C18:0) | 1,2-Diacyl-sn-glycerol dioctadecanoyl [extracellular_0] -> 1,2-Diacyl-sn-glycerol dioctadecanoyl [cytosol_0] | several | - | unknown gene | -
Transport of deoxyadenosine extracellular | Deoxyadenosine [extracellular_0] + H+ [extracellular_0] -> Deoxyadenosine [cytosol_0] + H+ [cytosol_0] | several | - | unknown gene | -
dTTP reversible uniport | TTP [extracellular_0] -> TTP [cytosol_0] | several | - | unknown gene | -
Copper transporting ATPase | H2O [cytosol_0] + ATP [cytosol_0] + Cu2+ [cytosol_0] -> ADP [cytosol_0] + Phosphate [cytosol_0] + Cu2+ [extracellular_0] + H+ [cytosol_0] | several | 3.6.3.-, 3.6.3.4, 3.A.3.-.- | Paraburkholderia_fungorum_MAG_02__testmultiplegenomes.RAST.CDS.1411 or Paraburkholderia_fungorum_MAG_02__testmultiplegenomes.RAST.CDS.888 or Paraburkholderia_fungorum_MAG_02__testmultiplegenomes.RAST.CDS.2840 or Paraburkholderia_fungorum_MAG_02__testmultiplegenomes.RAST.CDS.4282 or Paraburkholderia_fungorum_MAG_02__testmultiplegenomes.RAST.CDS.1410 or Paraburkholderia_fungorum_MAG_02__testmultiplegenomes.RAST.CDS.3754 or Paraburkholderia_fungorum_MAG_02__testmultiplegenomes.RAST.CDS.4287 or Paraburkholderia_fungorum_MAG_02__testmultiplegenomes.RAST.CDS.1962 | -
Copper transport via ABC system | H2O [cytosol_0] + ATP [cytosol_0] + Cu2+ [extracellular_0] -> ADP [cytosol_0] + Phosphate [cytosol_0] + Cu2+ [cytosol_0] + H+ [cytosol_0] | several | - | Paraburkholderia_fungorum_MAG_02__testmultiplegenomes.RAST.CDS.1962 or Paraburkholderia_fungorum_MAG_02__testmultiplegenomes.RAST.CDS.4287 or Paraburkholderia_fungorum_MAG_02__testmultiplegenomes.RAST.CDS.3754 or Paraburkholderia_fungorum_MAG_02__testmultiplegenomes.RAST.CDS.1410 or Paraburkholderia_fungorum_MAG_02__testmultiplegenomes.RAST.CDS.4282 or Paraburkholderia_fungorum_MAG_02__testmultiplegenomes.RAST.CDS.2840 or Paraburkholderia_fungorum_MAG_02__testmultiplegenomes.RAST.CDS.1411 or Paraburkholderia_fungorum_MAG_02__testmultiplegenomes.RAST.CDS.888 | -
Na plus glutamate symport | L-Glutamate [extracellular_0] + Na+ [extracellular_0] <-> L-Glutamate [cytosol_0] + Na+ [cytosol_0] | several | - | Paraburkholderia_fungorum_MAG_02__testmultiplegenomes.RAST.CDS.2445 | -
GLUt2 | H+ [cytosol_0] + L-Glutamate [cytosol_0] -> L-Glutamate [extracellular_0] + H+ [extracellular_0] | several | - | unknown gene | -
ATP phosphohydrolase polar amino acid importing | H2O [cytosol_0] + ATP [cytosol_0] + L-Glutamate [extracellular_0] -> ADP [cytosol_0] + Phosphate [cytosol_0] + L-Glutamate [cytosol_0] + H+ [cytosol_0] | several | 3.6.3.21 | (Paraburkholderia_fungorum_MAG_02__testmultiplegenomes.RAST.CDS.7843 or Paraburkholderia_fungorum_MAG_02__testmultiplegenomes.RAST.CDS.7149) or (Paraburkholderia_fungorum_MAG_02__testmultiplegenomes.RAST.CDS.7841 or Paraburkholderia_fungorum_MAG_02__testmultiplegenomes.RAST.CDS.7147) or Paraburkholderia_fungorum_MAG_02__testmultiplegenomes.RAST.CDS.7842 or (Paraburkholderia_fungorum_MAG_02__testmultiplegenomes.RAST.CDS.7840 or Paraburkholderia_fungorum_MAG_02__testmultiplegenomes.RAST.CDS.3056) | -
zinc transport via ABC system | H2O [cytosol_0] + ATP [cytosol_0] + Zn2+ [extracellular_0] -> ADP [cytosol_0] + Phosphate [cytosol_0] + Zn2+ [cytosol_0] + H+ [cytosol_0] | several | 3.A.1.15.-, 7.2.2.s | (Paraburkholderia_fungorum_MAG_02__testmultiplegenomes.RAST.CDS.2948 or Paraburkholderia_fungorum_MAG_02__testmultiplegenomes.RAST.CDS.1152) or (Paraburkholderia_fungorum_MAG_02__testmultiplegenomes.RAST.CDS.2946 or Paraburkholderia_fungorum_MAG_02__testmultiplegenomes.RAST.CDS.2945) or (Paraburkholderia_fungorum_MAG_02__testmultiplegenomes.RAST.CDS.2947 or Paraburkholderia_fungorum_MAG_02__testmultiplegenomes.RAST.CDS.1151) | -
ZN2t4 | Zn2+ [cytosol_0] + H+ [extracellular_0] + K+ [extracellular_0] <-> Zn2+ [extracellular_0] + H+ [cytosol_0] + K+ [cytosol_0] | several | - | Paraburkholderia_fungorum_MAG_02__testmultiplegenomes.RAST.CDS.6276 or Paraburkholderia_fungorum_MAG_02__testmultiplegenomes.RAST.CDS.4331 or Paraburkholderia_fungorum_MAG_02__testmultiplegenomes.RAST.CDS.4967 or Paraburkholderia_fungorum_MAG_02__testmultiplegenomes.RAST.CDS.7950 or Paraburkholderia_fungorum_MAG_02__testmultiplegenomes.RAST.CDS.88 or Paraburkholderia_fungorum_MAG_02__testmultiplegenomes.RAST.CDS.4244 or Paraburkholderia_fungorum_MAG_02__testmultiplegenomes.RAST.CDS.2787 or Paraburkholderia_fungorum_MAG_02__testmultiplegenomes.RAST.CDS.4330 or Paraburkholderia_fungorum_MAG_02__testmultiplegenomes.RAST.CDS.5168 | -
spermidine transport via ABC system | H2O [cytosol_0] + ATP [cytosol_0] + Spermidine [extracellular_0] -> ADP [cytosol_0] + Phosphate [cytosol_0] + H+ [cytosol_0] + Spermidine [cytosol_0] | several | 3.6.3.31 | ((Paraburkholderia_fungorum_MAG_02__testmultiplegenomes.RAST.CDS.3875 or Paraburkholderia_fungorum_MAG_02__testmultiplegenomes.RAST.CDS.8262) and (Paraburkholderia_fungorum_MAG_02__testmultiplegenomes.RAST.CDS.3876 or Paraburkholderia_fungorum_MAG_02__testmultiplegenomes.RAST.CDS.8261) and (Paraburkholderia_fungorum_MAG_02__testmultiplegenomes.RAST.CDS.8260 or Paraburkholderia_fungorum_MAG_02__testmultiplegenomes.RAST.CDS.3877)) or Paraburkholderia_fungorum_MAG_02__testmultiplegenomes.RAST.CDS.3763 or Paraburkholderia_fungorum_MAG_02__testmultiplegenomes.RAST.CDS.3760 or Paraburkholderia_fungorum_MAG_02__testmultiplegenomes.RAST.CDS.3759 or Paraburkholderia_fungorum_MAG_02__testmultiplegenomes.RAST.CDS.3762 | -
spermidine transport in via proton antiport | Spermidine [cytosol_0] + H+ [extracellular_0] <-> Spermidine [extracellular_0] + H+ [cytosol_0] | several | - | unknown gene | -
ATP phosphohydrolase polar amino acid importing | H2O [cytosol_0] + ATP [cytosol_0] + L-Lysine [extracellular_0] -> ADP [cytosol_0] + Phosphate [cytosol_0] + L-Lysine [cytosol_0] + H+ [cytosol_0] | several | 3.6.3.21 | (Paraburkholderia_fungorum_MAG_02__testmultiplegenomes.RAST.CDS.3598 or Paraburkholderia_fungorum_MAG_02__testmultiplegenomes.RAST.CDS.643 or Paraburkholderia_fungorum_MAG_02__testmultiplegenomes.RAST.CDS.2260) or Paraburkholderia_fungorum_MAG_02__testmultiplegenomes.RAST.CDS.642 or (Paraburkholderia_fungorum_MAG_02__testmultiplegenomes.RAST.CDS.645 or Paraburkholderia_fungorum_MAG_02__testmultiplegenomes.RAST.CDS.2262 or Paraburkholderia_fungorum_MAG_02__testmultiplegenomes.RAST.CDS.3596) or (Paraburkholderia_fungorum_MAG_02__testmultiplegenomes.RAST.CDS.644 or Paraburkholderia_fungorum_MAG_02__testmultiplegenomes.RAST.CDS.3597 or Paraburkholderia_fungorum_MAG_02__testmultiplegenomes.RAST.CDS.2261) | -
L lysine transport out via proton antiport reversible | L-Lysine [cytosol_0] + H+ [extracellular_0] <-> L-Lysine [extracellular_0] + H+ [cytosol_0] | several | - | Paraburkholderia_fungorum_MAG_02__testmultiplegenomes.RAST.CDS.3907 or Paraburkholderia_fungorum_MAG_02__testmultiplegenomes.RAST.CDS.3679 or Paraburkholderia_fungorum_MAG_02__testmultiplegenomes.RAST.CDS.4808 or Paraburkholderia_fungorum_MAG_02__testmultiplegenomes.RAST.CDS.5625 or Paraburkholderia_fungorum_MAG_02__testmultiplegenomes.RAST.CDS.1971 or Paraburkholderia_fungorum_MAG_02__testmultiplegenomes.RAST.CDS.3902 or Paraburkholderia_fungorum_MAG_02__testmultiplegenomes.RAST.CDS.4664 or Paraburkholderia_fungorum_MAG_02__testmultiplegenomes.RAST.CDS.7864 or Paraburkholderia_fungorum_MAG_02__testmultiplegenomes.RAST.CDS.4785 | -
Mg2 plus importing ATPase | H2O [cytosol_0] + ATP [cytosol_0] + Mg [extracellular_0] -> ADP [cytosol_0] + Phosphate [cytosol_0] + H+ [cytosol_0] + Mg [cytosol_0] | several | 3.6.3.2, 7.2.2.m | unknown gene | -
magnesium transport in/out via permease (no H+) | Mg [cytosol_0] <-> Mg [extracellular_0] | several | 1.A.35.-.- | Paraburkholderia_fungorum_MAG_02__testmultiplegenomes.RAST.CDS.8397 | -
L-proline transport via diffusion (extracellular to periplasm) | L-Proline [cytosol_0] <-> L-Proline [extracellular_0] | several | - | Paraburkholderia_fungorum_MAG_02__testmultiplegenomes.RAST.CDS.4461 or Paraburkholderia_fungorum_MAG_02__testmultiplegenomes.RAST.CDS.8207 or Paraburkholderia_fungorum_MAG_02__testmultiplegenomes.RAST.CDS.1772 or Paraburkholderia_fungorum_MAG_02__testmultiplegenomes.RAST.CDS.5278 | -
nonpolar amino acid transporting ATPase | H2O [cytosol_0] + ATP [cytosol_0] + L-Proline [extracellular_0] -> ADP [cytosol_0] + Phosphate [cytosol_0] + H+ [cytosol_0] + L-Proline [cytosol_0] | several | 3.6.3.22 | Paraburkholderia_fungorum_MAG_02__testmultiplegenomes.RAST.CDS.2195 or Paraburkholderia_fungorum_MAG_02__testmultiplegenomes.RAST.CDS.2196 | -
L-proline transport in via proton symport | H+ [extracellular_0] + L-Proline [extracellular_0] -> H+ [cytosol_0] + L-Proline [cytosol_0] | several | - | Paraburkholderia_fungorum_MAG_02__testmultiplegenomes.RAST.CDS.1772 or Paraburkholderia_fungorum_MAG_02__testmultiplegenomes.RAST.CDS.5278 or Paraburkholderia_fungorum_MAG_02__testmultiplegenomes.RAST.CDS.4461 or Paraburkholderia_fungorum_MAG_02__testmultiplegenomes.RAST.CDS.8207 | -

Subsystem: Transport